A KEGG organism pathway
Organism: Thermomonas sp. HDW16 (Prokaryotes > Bacteria > other Gammaproteobacteria > Thermomonas)
The steps and any description are KEGG's general ones. This genome's genes are matched to them by orthology.

## Genes
* rpsA (G7079_07480): 30S ribosomal protein S1 [K02945]
* rpsB (G7079_05705): 30S ribosomal protein S2 [K02967]
* rpsC (G7079_11270): 30S ribosomal protein S3 [K02982]
* rpsD (G7079_11185): 30S ribosomal protein S4 [K02986]
* rpsE (G7079_11215): 30S ribosomal protein S5 [K02988]
* rpsF (G7079_07995): 30S ribosomal protein S6 [K02990]
* rpsG (G7079_11320): 30S ribosomal protein S7 [K02992]
* rpsH (G7079_11230): 30S ribosomal protein S8 [K02994]
* rpsI (G7079_12715): 30S ribosomal protein S9 [K02996]
* rpsJ (G7079_11305): 30S ribosomal protein S10 [K02946]
* rpsK (G7079_11190): 30S ribosomal protein S11 [K02948]
* rpsL (G7079_11325): 30S ribosomal protein S12 [K02950]
* rpsM (G7079_11195): 30S ribosomal protein S13 [K02952]
* rpsN (G7079_11235): 30S ribosomal protein S14 [K02954]
* rpsO (G7079_08540): 30S ribosomal protein S15 [K02956]
* rpsP (G7079_06215): 30S ribosomal protein S16 [K02959]
* rpsQ (G7079_11255): 30S ribosomal protein S17 [K02961]
* rpsR (G7079_07990): 30S ribosomal protein S18 [K02963]
* rpsS (G7079_11280): 30S ribosomal protein S19 [K02965]
* rpsT (G7079_06130): 30S ribosomal protein S20 [K02968]
* rpsU (G7079_02400): 30S ribosomal protein S21 [K02970]
* rplA (G7079_11350): 50S ribosomal protein L1 [K02863]
* rplB (G7079_11285): 50S ribosomal protein L2 [K02886]
* rplC (G7079_11300): 50S ribosomal protein L3 [K02906]
* rplD (G7079_11295): 50S ribosomal protein L4 [K02926]
* rplE (G7079_11240): 50S ribosomal protein L5 [K02931]
* rplF (G7079_11225): 50S ribosomal protein L6 [K02933]
* rplL (G7079_11340): 50S ribosomal protein L7/L12 [K02935]
* rplI (G7079_07985): 50S ribosomal protein L9 [K02939]
* rplJ (G7079_11345): 50S ribosomal protein L10 [K02864]
* rplK (G7079_11355): 50S ribosomal protein L11 [K02867]
* rplM (G7079_12720): 50S ribosomal protein L13 [K02871]
* rplN (G7079_11250): 50S ribosomal protein L14 [K02874]
* rplO (G7079_11205): 50S ribosomal protein L15 [K02876]
* rplP (G7079_11265): 50S ribosomal protein L16 [K02878]
* rplQ (G7079_11175): 50S ribosomal protein L17 [K02879]
* rplR (G7079_11220): 50S ribosomal protein L18 [K02881]
* rplS (G7079_06230): 50S ribosomal protein L19 [K02884]
* rplT (G7079_05385): 50S ribosomal protein L20 [K02887]
* rplU (G7079_06115): 50S ribosomal protein L21 [K02888]
* rplV (G7079_11275): 50S ribosomal protein L22 [K02890]
* rplW (G7079_11290): 50S ribosomal protein L23 [K02892]
* rplX (G7079_11245): 50S ribosomal protein L24 [K02895]
* G7079_11405: 50S ribosomal protein L25/general stress protein Ctc [K02897]
* rpmA (G7079_06120): 50S ribosomal protein L27 [K02899]
* rpmB (G7079_01675): 50S ribosomal protein L28 [K02902]
* rpmC (G7079_11260): 50S ribosomal protein L29 [K02904]
* rpmD (G7079_11210): 50S ribosomal protein L30 [K02907]
* G7079_03645: type B 50S ribosomal protein L31 [K02909]
* rpmF (G7079_09765): 50S ribosomal protein L32 [K02911]
* rpmG (G7079_01670): 50S ribosomal protein L33 [K02913]
* rpmH (G7079_01235): 50S ribosomal protein L34 [K02914]
* rpmI (G7079_05380): 50S ribosomal protein L35 [K02916]
* rpmJ (G7079_07470): 50S ribosomal protein L36 [K02919]
* G7079_02190: 16S ribosomal RNA [K01977]
* G7079_03500: 16S ribosomal RNA [K01977]
* G7079_02205: 23S ribosomal RNA [K01980]
* G7079_03515: 23S ribosomal RNA [K01980]
* rrf (G7079_02210): 5S ribosomal RNA [K01985]
* rrf (G7079_03520): 5S ribosomal RNA [K01985]

This pathway is Ribosome - Thermomonas sp. HDW16.
KEGG pathway theh03010
Class: Genetic Information Processing > Translation
